Tyrosine metabolism in Bacteroides vulgatus (metagenomic species pangenome msp_0069)
Subsystem of Gut microbiome atlas model msp_0069, a genome-scale metabolic model of Bacteroides vulgatus (metagenomic species pangenome msp_0069). It holds 7 reactions.
The model file names no subsystems; reactions are grouped by the subsystem or pathway that their identifiers have in BiGG, VMH, KEGG or MetaCyc, so a group may be only a fragment of its pathway.

reaction | equation | compartment | EC | gene rule | PMID
3-Fumarylpyruvate acylhydrolase | H2O + 3-Fumarylpyruvate → Pyruvate + H+ + Fumarate | cytosol | 3.7.1.5 | - | -
rxn01203 | 2,4-Dihydroxyhept-2-enedioate → Pyruvate + 4-Oxobutanoate | cytosol | 4.1.2.- | - | -
4-Hydroxyphenylacetate:CoA ligase (AMP-forming) | ATP + CoA + H+ + 4-Hydroxyphenylacetate → PPi + AMP + 4-Hydroxyphenylacetyl-CoA | cytosol | 6.2.1.30, 6.2.1.- | - | -
5-carboxymethyl-2-hydroxymuconic-semialdehyde:NAD+ oxidoreductase | H2O + NAD + 5-Carboxymethyl-2-hydroxymuconic semialdehyde → NADH + 2 H+ + 5-Carboxymethyl-2-hydroxymuconate | cytosol | 1.2.1.45, 1.2.1.60 | - | -
5-Carboxymethyl-2-hydroxymuconate | 5-Carboxymethyl-2-hydroxymuconate → 5-Carboxy-2-oxohept-3-enedioate | cytosol | 5.3.3.10 | - | -
5-Carboxymethyl-2-hydroxymuconic-semialdehyde:NADP+ oxidoreductase | H2O + NADP + 5-Carboxymethyl-2-hydroxymuconic semialdehyde → NADPH + 2 H+ + 5-Carboxymethyl-2-hydroxymuconate | cytosol | 1.2.1.45 | - | -
3,4-Dihydroxyphenylethyleneglycol:NAD+ oxidoreductase | NADH + H+ + 3,4-Dihydroxymandelaldehyde → NAD + 3,4-Dihydroxyphenylethyleneglycol | cytosol | 1.1.1.1 | - | -